# Oxidative phosphorylation - Plasmodium coatneyi
KEGG pathway pcot00190
Organism: Plasmodium coatneyi (Eukaryotes > Protists > Alveolates > Apicomplexans)
Derived from the reference map by orthology, which does not show that the pathway is active here.
Class: Metabolism > Energy metabolism

[Reactions]
- Succinate + Quinone => Fumarate + Hydroquinone. Quinone + Succinate <=> Hydroquinone + Fumarate (R02164, EC 1.3.5.1). Catalysed by succinate dehydrogenase (ubiquinone) flavoprotein subunit: PCOAH_00013600; succinate dehydrogenase (ubiquinone) iron-sulfur subunit: PCOAH_00040340.
- Ubiquinone + Succinate <=> Ubiquinol + Fumarate (R13223, EC 1.3.5.1). Catalysed by succinate dehydrogenase (ubiquinone) flavoprotein subunit: PCOAH_00013600; succinate dehydrogenase (ubiquinone) iron-sulfur subunit: PCOAH_00040340.

[Other genes on the map]
- PCOAH_00017670: Nadh dehydrogenase [K03885; EC 1.6.5.9]
- PCOAH_00047240: Ubiquinol-cytochrome c reductase iron-sulfur subunit [K00411; EC 7.1.1.8]
- PCOAH_00044840: Ubiquinol-cytochrome c reductase cytochrome c1 subunit [K00413]
- PCOAH_00022260: Uncharacterized protein [K00417]
- PCOAH_00029690: Cytochrome c oxidase assembly protein (Heme A: farnesyltransferase) [K02257; EC 2.5.1.141]
- PCOAH_00048330: Cytochrome c oxidase subunit II [K02261]
- PCOAH_00016400: Cytochrome c oxidase subunit [K02265]
- PCOAH_00016380: Uncharacterized protein [K02267]
- PCOAH_00047480: Cytochrome c oxidase assembly protein [K02258]
- PCOAH_00007860: Cytochrome c oxidase assembly protein [K02259; EC 1.17.99.9]
- PCOAH_00014460: Copper chaperone [K02260]
- PCOAH_00000370: Cytochrome c [K08738]
- PCOAH_00038410: Cytochrome c [K08738]
- PCOAH_00050940: Cytochrome c [K08738]
- PCOAH_00009570: ATP synthase subunit alpha [K02132]
- PCOAH_00053130: ATP synthase subunit beta [K02133; EC 7.1.2.2]
- PCOAH_00038350: ATP synthase subunit gamma [K02136]
- PCOAH_00028110: Uncharacterized protein [K02134]
- PCOAH_00039630: Mitochondrial atp synthase f1 [K02135]
- PCOAH_00038220: Mitochondrial ATP synthase delta subunit [K02137]
- PCOAH_00000520: ATPase subunit 9 [K02128]
- PCOAH_00038430: Vacuolar ATP synthase [K02145; EC 7.1.2.2]
- PCOAH_00005880: V-type proton ATPase subunit B [K02147]
- PCOAH_00003230: Uncharacterized protein [K02148]
- PCOAH_00041700: Uncharacterized protein [K02149]
- PCOAH_00015620: Vacuolar ATp synthase subunit E [K02150]
- PCOAH_00027360: V-type proton ATPase subunit F [K02151]
- PCOAH_00043540: Vacuolar ATP synthase subunit g [K02152]
- PCOAH_00037880: V-type H+-transporting ATPase 54 kDa subunit [K02144]
- PCOAH_00001430: V-type proton ATPase subunit a [K02154]
- PCOAH_00029700: V-type proton ATPase proteolipid subunit [K02155]
- PCOAH_00033580: Vacuolar ATP synthase 21 kDa proteolipid subunit [K03661]
- PCOAH_00044640: ATP synthase (C/AC39) subunit [K02146]
- PCOAH_00004430: Uncharacterized protein [K02153]
- PCOAH_00020970: Inorganic pyrophosphatase [K01507; EC 3.6.1.1]
